Peptidoglycan biosynthesis in Acidovorax temperans

Class: Cell wall biogenesis. Proteins placed by automatic annotation (unreviewed entries).

Member: D-alanine--D-alanine ligase (EC 6.3.2.4). Genes: ddl (RP29_09300, A0A0D7K9U6)
  2 D-alanine + ATP = D-alanyl-D-alanine + ADP + phosphate + H(+) [RHEA:11224]
Member: UDP-N-acetylmuramate dehydrogenase (EC 1.3.1.98). Genes: murB (RP29_02320, A0A0D7KDR8)
  UDP-N-acetyl-alpha-D-muramate + NADP(+) = UDP-N-acetyl-3-O-(1-carboxyvinyl)-alpha-D-glucosamine + NADPH + H(+) [RHEA:12248]
Member: glutamate racemase (EC 5.1.1.3). Genes: murI (RP29_19150, A0A0D7K3Q7)
  L-glutamate = D-glutamate [RHEA:12813]
Member: UDP-N-acetylmuramoyl-L-alanine--D-glutamate ligase (EC 6.3.2.9). Genes: murD (RP29_09320, A0A0D7KA10)
  UDP-N-acetyl-alpha-D-muramoyl-L-alanine + D-glutamate + ATP = UDP-N-acetyl-alpha-D-muramoyl-L-alanyl-D-glutamate + ADP + phosphate + H(+) [RHEA:16429]
Member: UDP-N-acetylglucosamine 1-carboxyvinyltransferase (EC 2.5.1.7). Genes: murA (RP29_07395, A0A0D7KAC1)
  phosphoenolpyruvate + UDP-N-acetyl-alpha-D-glucosamine = UDP-N-acetyl-3-O-(1-carboxyvinyl)-alpha-D-glucosamine + phosphate [RHEA:18681]
Member: UDP-N-acetylmuramate--L-alanine ligase (EC 6.3.2.8). Genes: murC (RP29_09305, A0A0D7K8W0)
  UDP-N-acetyl-alpha-D-muramate + L-alanine + ATP = UDP-N-acetyl-alpha-D-muramoyl-L-alanine + ADP + phosphate + H(+) [RHEA:23372]
Member: UDP-N-acetylmuramoyl-L-alanyl-D-glutamate--2,6-diaminopimelate ligase (EC 6.3.2.13). Genes: murE (RP29_09335, A0A0D7K9V1)
  UDP-N-acetyl-alpha-D-muramoyl-L-alanyl-D-glutamate + meso-2,6-diaminopimelate + ATP = UDP-N-acetyl-alpha-D-muramoyl-L-alanyl-gamma-D-glutamyl-meso-2,6-diaminopimelate + ADP + phosphate + H(+) [RHEA:23676]
Member: peptidoglycan glycosyltransferase (EC 2.4.99.28). Genes: mtgA (RP29_17555, A0A0D7K4L6), mrdB (RP29_17520, A0A0D7K4Q2), RP29_12045 (A0A0D7K8D1), ftsW (RP29_09315, A0A0D7K9Y1), RP29_07265 (A0A0D7KA24)
  [GlcNAc-(1->4)-Mur2Ac(oyl-L-Ala-gamma-D-Glu-L-Lys-D-Ala-D-Ala)](n)-di-trans,octa-cis-undecaprenyl diphosphate + beta-D-GlcNAc-(1->4)-Mur2Ac(oyl-L-Ala-gamma-D-Glu-L-Lys-D-Ala-D-Ala)-di-trans,octa-cis-undecaprenyl diphosphate = [GlcNAc-(1->4)-Mur2Ac(oyl-L-Ala-gamma-D-Glu-L-Lys-D-Ala-D-Ala)](n+1)-di-trans,octa-cis-undecaprenyl diphosphate + di-trans,octa-cis-undecaprenyl diphosphate + H(+) [RHEA:23708]
Member: UDP-N-acetylmuramoyl-tripeptide--D-alanyl-D-alanine ligase (EC 6.3.2.10). Genes: murF (RP29_09330, A0A0D7KCA6)
  D-alanyl-D-alanine + UDP-N-acetyl-alpha-D-muramoyl-L-alanyl-gamma-D-glutamyl-meso-2,6-diaminopimelate + ATP = UDP-N-acetyl-alpha-D-muramoyl-L-alanyl-gamma-D-glutamyl-meso-2,6-diaminopimeloyl-D-alanyl-D-alanine + ADP + phosphate + H(+) [RHEA:28374]
Member: phospho-N-acetylmuramoyl-pentapeptide-transferase (EC 2.7.8.13). Genes: mraY (RP29_09325, A0A0D7KC76)
  UDP-N-acetyl-alpha-D-muramoyl-L-alanyl-gamma-D-glutamyl-meso-2,6-diaminopimeloyl-D-alanyl-D-alanine + di-trans,octa-cis-undecaprenyl phosphate = di-trans,octa-cis-undecaprenyl diphospho-N-acetyl-alpha-D-muramoyl-L-alanyl-D-glutamyl-meso-2,6-diaminopimeloyl-D-alanyl-D-alanine + UMP [RHEA:28386]
Member: undecaprenyldiphospho-muramoylpentapeptide beta-N-acetylglucosaminyltransferase (EC 2.4.1.227). Genes: murG (RP29_09310, A0A0D7K8T2)
  di-trans,octa-cis-undecaprenyl diphospho-N-acetyl-alpha-D-muramoyl-L-alanyl-D-glutamyl-meso-2,6-diaminopimeloyl-D-alanyl-D-alanine + UDP-N-acetyl-alpha-D-glucosamine = di-trans,octa-cis-undecaprenyl diphospho-[N-acetyl-alpha-D-glucosaminyl-(1->4)]-N-acetyl-alpha-D-muramoyl-L-alanyl-D-glutamyl-meso-2,6-diaminopimeloyl-D-alanyl-D-alanine + UDP + H(+) [RHEA:31227]
Other members. Genes: murJ (RP29_10510, A0A0D7K7Y1), RP29_16470 (A0A0D7K8H6), ftsI (RP29_09340, A0A0D7K8W5), RP29_08860 (A0A0D7K9F6), mrdA (RP29_02050, A0A0D7KCK1)
